Organism: Arabidopsis thaliana
Source: PlantRegMap

Targets from ChIP-seq or literature (1):
SCR

Regulon: JKD targets
Transcription factor gene: AT5G03150
